Carbon fixation in photosynthetic organisms - Arabidopsis thaliana (thale cress)
KEGG pathway ath00710
Organism: Arabidopsis thaliana (thale cress) (Eukaryotes > Plants > Eudicots > Mustard family)
Class: Metabolism > Energy metabolism

[Reductive pentose phosphate cycle (Calvin cycle) (module M00165, complete in this genome)]
1. CO2 + D-Ribulose 1,5-bisphosphate => 3-Phospho-D-glycerate. D-Ribulose 1,5-bisphosphate + CO2 + H2O <=> 2 3-Phospho-D-glycerate (R00024, EC 4.1.1.39). Catalysed by ribulose-bisphosphate carboxylase large chain: rbcL (ArthCp030); ribulose-bisphosphate carboxylase small chain: RBCS1A (AT1G67090), RBCS3B (AT5G38410), RBCS2B (AT5G38420), RBCS1B (AT5G38430).
2. 3-Phospho-D-glycerate => 3-Phospho-D-glyceroyl phosphate. ATP + 3-Phospho-D-glycerate <=> ADP + 3-Phospho-D-glyceroyl phosphate (R01512, EC 2.7.2.3). Catalysed by phosphoglycerate kinase: AT1G56190, PGK (AT1G79550), PGK1 (AT3G12780).
3. 3-Phospho-D-glyceroyl phosphate => D-Glyceraldehyde 3-phosphate. D-Glyceraldehyde 3-phosphate + Orthophosphate + NAD+ <=> 3-Phospho-D-glyceroyl phosphate + NADH + H+ (R01061, EC 1.2.1.12). Catalysed by glyceraldehyde 3-phosphate dehydrogenase (phosphorylating): GAPC2 (AT1G13440), GAPCP-2 (AT1G16300), GAPCP-1 (AT1G79530), GAPC1 (AT3G04120). Alternatively: D-Glyceraldehyde 3-phosphate + Orthophosphate + NADP+ <=> 3-Phospho-D-glyceroyl phosphate + NADPH + H+ (R01063, EC 1.2.1.13). Catalysed by glyceraldehyde-3-phosphate dehydrogenase (NADP+) (phosphorylating): GAPA-2 (AT1G12900), GAPB (AT1G42970), GAPA (AT3G26650).
4. D-Glyceraldehyde 3-phosphate <=> Glycerone phosphate (R01015, EC 5.3.1.1). Catalysed by triosephosphate isomerase (TIM): TIM (AT2G21170), TPI (AT3G55440).
5. D-Glyceraldehyde 3-phosphate + Glycerone phosphate => D-Fructose 1,6-bisphosphate. D-Fructose 1,6-bisphosphate <=> Glycerone phosphate + D-Glyceraldehyde 3-phosphate (R01068, EC 4.1.2.13). Catalysed by fructose-bisphosphate aldolase, class I: PDE345 (AT2G01140), FBA1 (AT2G21330), FBA6 (AT2G36460), FBA8 (AT3G52930), FBA7 (AT4G26520), FBA5 (AT4G26530), FBA2 (AT4G38970), FBA4 (AT5G03690).
6. D-Fructose 1,6-bisphosphate => D-Fructose 6-phosphate. D-Fructose 1,6-bisphosphate + H2O <=> D-Fructose 6-phosphate + Orthophosphate (R00762, EC 3.1.3.11). Catalysed by fructose-1,6-bisphosphatase I: FBP (AT1G43670), HCEF1 (AT3G54050), AT5G64380.
7. D-Fructose 6-phosphate + D-Glyceraldehyde 3-phosphate <=> D-Erythrose 4-phosphate + D-Xylulose 5-phosphate (R01067, EC 2.2.1.1). Catalysed by transketolase: AT2G45290, AT3G60750.
8. D-Erythrose 4-phosphate + Glycerone phosphate => Sedoheptulose 1,7-bisphosphate. Sedoheptulose 1,7-bisphosphate <=> Glycerone phosphate + D-Erythrose 4-phosphate (R01829, EC 4.1.2.13). Catalysed by fructose-bisphosphate aldolase, class I: PDE345, FBA1, FBA6, FBA8, FBA7, FBA5, FBA2, FBA4.
9. From the product of step 7: D-Erythrose 4-phosphate + D-Fructose 6-phosphate => Sedoheptulose 7-phosphate + D-Glyceraldehyde 3-phosphate. Sedoheptulose 7-phosphate + D-Glyceraldehyde 3-phosphate <=> D-Erythrose 4-phosphate + D-Fructose 6-phosphate (R08575, EC 2.2.1.2). Catalysed by transaldolase: AT1G12230, TRA2 (AT5G13420).
10. From the product of step 8: Sedoheptulose 1,7-bisphosphate => Sedoheptulose 7-phosphate. Sedoheptulose 1,7-bisphosphate + H2O <=> Sedoheptulose 7-phosphate + Orthophosphate (R01845, EC 3.1.3.37). Catalysed by sedoheptulose-bisphosphatase: SBPASE (AT3G55800).
11. Sedoheptulose 7-phosphate + D-Glyceraldehyde 3-phosphate <=> D-Ribose 5-phosphate + D-Xylulose 5-phosphate (R01641, EC 2.2.1.1). Catalysed by transketolase: AT2G45290, AT3G60750.
12. D-Ribose 5-phosphate <=> D-Ribulose 5-phosphate (R01056, EC 5.3.1.6). Catalysed by ribose 5-phosphate isomerase A: RSW10 (AT1G71100), RPI2 (AT2G01290), EMB3119 (AT3G04790), AT5G44520.
13. From the product of step 11: D-Xylulose 5-phosphate => D-Ribulose 5-phosphate. D-Ribulose 5-phosphate <=> D-Xylulose 5-phosphate (R01529, EC 5.1.3.1). Catalysed by ribulose-phosphate 3-epimerase: AT1G63290, AT3G01850, RPE (AT5G61410).
14. D-Ribulose 5-phosphate => D-Ribulose 1,5-bisphosphate. ATP + D-Ribulose 5-phosphate <=> ADP + D-Ribulose 1,5-bisphosphate (R01523, EC 2.7.1.19). Catalysed by phosphoribulokinase: PRK (AT1G32060).

[C4-dicarboxylic acid cycle, NAD - malic enzyme type (module M00171, complete in this genome)]
1. Phosphoenolpyruvate => Oxaloacetate. Orthophosphate + Oxaloacetate <=> H2O + Phosphoenolpyruvate + CO2 (R00345, EC 4.1.1.31). Catalysed by phosphoenolpyruvate carboxylase: PPC1 (AT1G53310), PPC4 (AT1G68750), PPC2 (AT2G42600), PPC3 (AT3G14940).
2. Oxaloacetate <=> L-Aspartate. L-Aspartate + 2-Oxoglutarate <=> Oxaloacetate + L-Glutamate (R00355, EC 2.6.1.1). Catalysed by aspartate aminotransferase, cytoplasmic: ASP4 (AT1G62800), ASP3 (AT5G11520), ASP2 (AT5G19550); aspartate aminotransferase, mitochondrial: ASP1 (AT2G30970).
3. L-Aspartate <=> Oxaloacetate. Reaction R00355 (ASP4, ASP3, ASP2, ASP1), as in step 2 of module M00171.
4. Oxaloacetate => (S)-Malate. (S)-Malate + NAD+ <=> Oxaloacetate + NADH + H+ (R00342, EC 1.1.1.37). Catalysed by malate dehydrogenase: c-NAD-MDH1 (AT1G04410), c-NAD-MDH2 (AT5G43330), c-NAD-MDH3 (AT5G56720); malate dehydrogenase: mMDH1 (AT1G53240), PMDH1 (AT2G22780), mMDH2 (AT3G15020), MDH (AT3G47520), PMDH2 (AT5G09660).
5. (S)-Malate => Pyruvate. (S)-Malate + NAD+ <=> Pyruvate + CO2 + NADH + H+ (R00214, EC 1.1.1.39). Catalysed by malate dehydrogenase (decarboxylating): NAD-ME1 (AT2G13560), NAD-ME2 (AT4G00570).
6. Pyruvate <=> L-Alanine. L-Alanine + 2-Oxoglutarate <=> Pyruvate + L-Glutamate (R00258, EC 2.6.1.2). Catalysed by alanine transaminase: AlaAT1 (AT1G17290), ALAAT2 (AT1G72330); glutamate--glyoxylate aminotransferase: GGT1 (AT1G23310), AOAT2 (AT1G70580).
7. L-Alanine <=> Pyruvate. Reaction R00258 (AlaAT1, ALAAT2, GGT1, AOAT2), as in step 6 of module M00171.
8. Pyruvate => Phosphoenolpyruvate. ATP + Pyruvate + Orthophosphate <=> AMP + Phosphoenolpyruvate + Diphosphate (R00206, EC 2.7.9.1). Catalysed by pyruvate, orthophosphate dikinase: PPDK (AT4G15530).

[C4-dicarboxylic acid cycle, NADP - malic enzyme type (module M00172, complete in this genome)]
1. Phosphoenolpyruvate => Oxaloacetate. Reaction R00345 (PPC1, PPC4, PPC2, PPC3), as in step 1 of module M00171.
2. Oxaloacetate => (S)-Malate. (S)-Malate + NADP+ <=> Oxaloacetate + NADPH + H+ (R00343, EC 1.1.1.82). Catalysed by malate dehydrogenase (NADP+): AT5G58330.
3. (S)-Malate <=> Pyruvate + CO2. (S)-Malate + NADP+ <=> Pyruvate + CO2 + NADPH + H+ (R00216, EC 1.1.1.40). Catalysed by malate dehydrogenase (oxaloacetate-decarboxylating)(NADP+): NADP-ME4 (AT1G79750), NADP-ME1 (AT2G19900), NADP-ME2 (AT5G11670), NADP-ME3 (AT5G25880).
4. Pyruvate => Phosphoenolpyruvate. Reaction R00206 (PPDK), as in step 8 of module M00171.

[Further reactions]
- Oxaloacetate => Phosphoenolpyruvate. ATP + Oxaloacetate <=> ADP + Phosphoenolpyruvate + CO2 (R00341, EC 4.1.1.49). Catalysed by phosphoenolpyruvate carboxykinase (ATP): PCK1 (AT4G37870), PCK2 (AT5G65690).

[Compounds on the reference map, across all species]
H2O; CO2; Pyruvate; Oxaloacetate; L-Alanine; L-Aspartate; Phosphoenolpyruvate; D-Fructose 6-phosphate; Glycerone phosphate; D-Ribose 5-phosphate; D-Glyceraldehyde 3-phosphate; (S)-Malate; 3-Phospho-D-glycerate; D-Ribulose 5-phosphate; D-Xylulose 5-phosphate; 3-Phospho-D-glyceroyl phosphate; D-Erythrose 4-phosphate; D-Fructose 1,6-bisphosphate; Sedoheptulose 1,7-bisphosphate; D-Ribulose 1,5-bisphosphate; Sedoheptulose 7-phosphate

[Modules complete in this genome]
- C4-dicarboxylic acid cycle, phosphoenolpyruvate carboxykinase type (M00170)
- C4-dicarboxylic acid cycle, NAD - malic enzyme type (M00171)
- C4-dicarboxylic acid cycle, NADP - malic enzyme type (M00172)
- CAM (Crassulacean acid metabolism), dark (M00168)
- Reductive pentose phosphate cycle (Calvin cycle) (M00165)
- CAM (Crassulacean acid metabolism), light (M00169)

[Related pathways]
- Glycolysis / Gluconeogenesis; Phenylalanine, tyrosine and tryptophan biosynthesis; Glyoxylate and dicarboxylate metabolism
